Target: Fsd1l
Organism: Rattus norvegicus (translated from human by orthology)
Evidence: text mining, prediction, high-throughput screens or automatic expansion of pathway diagrams; not curated as such by hand
Identifier: A0A0G2JZ60

Text-mined or predicted regulation:
Transcription factors without a cited paper, each regulates transcription of Fsd1l: A0A8I5ZMQ8, E2f4, Egr1, Fos, Foxa1, Gata3, Hnf4a, Tfap2c [PAZAR, DoRothEA confidence D]; Ep300 [ENCODE-distal]; Snapc4 [ReMap, DoRothEA confidence D]